Polypeptide chain elongation in Cynoglossus semilaevis

Class: Protein biosynthesis. Proteins placed by automatic annotation (unreviewed entries).

Member: protein-synthesizing GTPase (EC 3.6.5.3). Genes: GFM1 (A0A3P8WJA6)
  GTP + H2O = GDP + phosphate + H(+) [RHEA:19669]
